# Amino acid metabolism > biosynthesis > shikimate family > phenylalanine and tyrosine > arogenate dehydrogenase (ADH)

Organism: Populus trichocarpa
Source: MapMan bin assignment (PLAZA 5.0)

Genes assigned to this bin (3):
- LOC7472451 (arogenate dehydrogenase 1, chloroplastic)
- LOC18094861 (arogenate dehydrogenase 2, chloroplastic)
- LOC18099902 (arogenate dehydrogenase 1, chloroplastic)

Identifier: 4.1.5.2.3
Parent bin: Amino acid metabolism > biosynthesis > shikimate family > phenylalanine and tyrosine
